Pathway: Nitrotoluene degradation - Bradyrhizobium sediminis
KEGG pathway bsei00633
Organism: Bradyrhizobium sediminis (Prokaryotes > Bacteria > Alphaproteobacteria > Bradyrhizobium)
Projected from a reference pathway through KEGG orthologs, so not all of it need apply to this organism.
Only part of this genome's gene assignments is listed here.
Class: Metabolism > Xenobiotics biodegradation and metabolism

## Reactions
  2,4-Diamino-6-nitrotoluene <=> 2,4-Diamino-6-hydroxylaminotoluene (R08034, EC 1.12.99.6). Catalysed by uptake hydrogenase small subunit: KMZ68_20215.
